A KEGG organism pathway
Organism: Aethina tumida (small hive beetle) (Eukaryotes > Animals > Insects > Coleoptera)
Genes are placed on KEGG's reference pathway by orthology. The organism may not use every step.

Reaction sequence 1
1) Pantothenate => D-4'-Phosphopantothenate. ATP + Pantothenate <=> ADP + D-4'-Phosphopantothenate (R03018, EC 2.7.1.33). Catalysed by type II pantothenate kinase: 109595991, fbl (109608631).
2) D-4'-Phosphopantothenate => (R)-4'-Phosphopantothenoyl-L-cysteine. ATP + D-4'-Phosphopantothenate + L-Cysteine <=> AMP + Diphosphate + (R)-4'-Phosphopantothenoyl-L-cysteine (R04230, EC 6.3.2.51). Catalysed by phosphopantothenate---cysteine ligase (ATP): 109609696.
3) (R)-4'-Phosphopantothenoyl-L-cysteine => Pantetheine 4'-phosphate. (R)-4'-Phosphopantothenoyl-L-cysteine <=> Pantetheine 4'-phosphate + CO2 (R03269, EC 4.1.1.36). Catalysed by phosphopantothenoylcysteine decarboxylase: 109595229.
4) Pantetheine 4'-phosphate <=> Dephospho-CoA. ATP + Pantetheine 4'-phosphate <=> Diphosphate + Dephospho-CoA (R03035, EC 2.7.7.3). Catalysed by phosphopantetheine adenylyltransferase / dephospho-CoA kinase: Ppat-Dpck (109598236).
5) Dephospho-CoA => CoA. ATP + Dephospho-CoA <=> ADP + CoA (R00130, EC 2.7.1.24). Catalysed by phosphopantetheine adenylyltransferase / dephospho-CoA kinase: Ppat-Dpck.

Reaction sequence 2
1) Uracil <=> 5,6-Dihydrouracil. 5,6-Dihydrouracil + NADP+ <=> Uracil + NADPH + H+ (R00978, EC 1.3.1.2). Catalysed by dihydropyrimidine dehydrogenase (NADP+): su(r) (109603754).
2) 5,6-Dihydrouracil => 3-Ureidopropionate. 5,6-Dihydrouracil + H2O <=> 3-Ureidopropionate (R02269, EC 3.5.2.2). Catalysed by dihydropyrimidinase: 109596572, 109605591.
3) 3-Ureidopropionate => beta-Alanine. 3-Ureidopropionate + H2O <=> beta-Alanine + CO2 + Ammonia (R00905, EC 3.5.1.6). Catalysed by beta-ureidopropionase: 109600179.
4) New starting compound: Thymine => (R)-5,6-Dihydrothymine. (R)-5,6-Dihydrothymine + NADP+ <=> Thymine + NADPH + H+ (R01415, EC 1.3.1.2). Catalysed by dihydropyrimidine dehydrogenase (NADP+): su(r).
5) (R)-5,6-Dihydrothymine => (R)-3-Ureidoisobutyrate. (R)-5,6-Dihydrothymine + H2O <=> (R)-3-Ureidoisobutyrate (R03055, EC 3.5.2.2). Catalysed by dihydropyrimidinase: 109596572, 109605591.
6) (R)-3-Ureidoisobutyrate => (R)-3-Amino-2-methylpropanoate. (R)-3-Ureidoisobutyrate + H2O <=> (R)-3-Amino-2-methylpropanoate + CO2 + Ammonia (R04666, EC 3.5.1.6). Catalysed by beta-ureidopropionase: 109600179.

Further reactions
* L-Valine <=> 3-Methyl-2-oxobutanoic acid. L-Valine + 2-Oxoglutarate <=> 3-Methyl-2-oxobutanoic acid + L-Glutamate (R01214, EC 2.6.1.42). Catalysed by branched-chain amino acid aminotransferase: Bcat (109601098).
* L-Aspartate => beta-Alanine. L-Aspartate <=> beta-Alanine + CO2 (R00489, EC 4.1.1.11). Catalysed by sulfinoalanine decarboxylase / aspartate 1-decarboxylase: 109594366, b (109604620).
* 3-Aminopropanal => beta-Alanine. 3-Aminopropanal + NAD+ + H2O <=> beta-Alanine + NADH + H+ (R00904, EC 1.2.1.3). Catalysed by aldehyde dehydrogenase (NAD+): 109597003, 109599305, 109599311, 109605970, 109608700.
* CoA + Apo-[acyl-carrier protein] => Acyl-carrier protein + Adenosine 3',5'-bisphosphate. CoA + Apo-[acyl-carrier protein] <=> Adenosine 3',5'-bisphosphate + Acyl-carrier protein (R01625, EC 2.7.8.-). Catalysed by 4'-phosphopantetheinyl transferase: 109598519.
* Pantetheine => Pantetheine 4'-phosphate. ATP + Pantetheine <=> ADP + Pantetheine 4'-phosphate (R02971, EC 2.7.1.33). Catalysed by type II pantothenate kinase: 109595991, fbl.
* N-((R)-Pantothenoyl)-L-cysteine => (R)-4'-Phosphopantothenoyl-L-cysteine. ATP + N-((R)-Pantothenoyl)-L-cysteine <=> ADP + (R)-4'-Phosphopantothenoyl-L-cysteine (R04391, EC 2.7.1.33). Catalysed by type II pantothenate kinase: 109595991, fbl.

The pathway described above: Pantothenate and CoA biosynthesis - Aethina tumida (small hive beetle)
KEGG pathway atd00770
Class: Metabolism > Metabolism of cofactors and vitamins

Modules complete in this genome
* Pyrimidine degradation, uracil => beta-alanine, thymine => 3-aminoisobutanoate (M00046)
* Coenzyme A biosynthesis, pantothenate => CoA (M00120)
